Organism: Pandoraea eparura. Proteins placed by automatic annotation (unreviewed entries).

Member: UDP-glucose 4-epimerase (EC 5.1.3.2). Genes: lnpD (PEP31012_02888, A0A5E4VWS9)
  UDP-alpha-D-glucose = UDP-alpha-D-galactose [RHEA:22168]

Pathway: galactose metabolism (carbohydrate metabolism) in Pandoraea eparura.
